One subsystem of [Clostridium]_celerecrescens_strain_152B_SEED_model (LuisSoares/MMinte), a genome-scale metabolic model of Lacrimispora celerecrescens: 19 reactions and 11 genes.
The model file names no subsystems; reactions are grouped by the subsystem or pathway that their identifiers have in BiGG, VMH, KEGG or MetaCyc, so a group may be only a fragment of its pathway.

1. Acyl carrier protein acetyltransferase
   CoA + H+ + hexadecanoyl-acp ⇌ Palmitoyl-CoA + ACP  (cytosol_0)
   Genes: fig|29354.3.peg.2882

2. Malonyl CoA acyl carrier protein S malonyltransferase, EC 2.3.1.39, 2.3.1.85, 2.3.1.86
   H+ + Malonyl-CoA + ACP ⇌ CoA + Malonyl-acyl-carrierprotein-  (cytosol_0)
   Genes: fig|29354.3.peg.2882

3. butyryl acyl carrier protein malonyl acyl carrier protein C acyltransferase decarboxylating, EC 2.3.1.179, 2.3.1.180, 2.3.1.41
   Butyryl-ACP + Malonyl-acyl-carrierprotein- → CO2 + 3-Oxohexanoyl-[acp] + ACP  (cytosol_0)
   Genes: fig|29354.3.peg.2879 and fig|29354.3.peg.2884

4. (3R)-3-Hydroxyhexanoyl-[acyl-carrier-protein]:NADP+ oxidoreductase, EC 1.1.1.100, 2.3.1.85, 2.3.1.86
   NADP + D-3-Hydroxyhexanoyl-[acp] ⇌ NADPH + 3-Oxohexanoyl-[acp]  (cytosol_0)
   Genes: fig|29354.3.peg.3584 or fig|29354.3.peg.2883 or fig|29354.3.peg.1559 or fig|29354.3.peg.1844 or fig|29354.3.peg.568

5. acetyl-CoA:[acyl-carrier-protein] S-acetyltransferase, EC 2.3.1.179, 2.3.1.180, 2.3.1.38
   Acetyl-CoA + ACP ⇌ CoA + Acetyl-ACP  (cytosol_0)
   Genes: fig|29354.3.peg.2879 and fig|29354.3.peg.2884

6. Acyl acyl carrier protein malonyl acyl carrier protein C acyltransferase decarboxylating, EC 2.3.1.179, 2.3.1.180, 2.3.1.41
   Malonyl-acyl-carrierprotein- + Acetyl-ACP → CO2 + Acetoacetyl-ACP + ACP  (cytosol_0)
   Genes: fig|29354.3.peg.2879 and fig|29354.3.peg.2884

7. (3R)-3-Hydroxybutanoyl-[acyl-carrier protein]:NADP+ oxidoreductase, EC 1.1.1.100, 2.3.1.85, 2.3.1.86
   NADP + (R)-3-Hydroxybutanoyl-[acyl-carrier protein] ⇌ NADPH + Acetoacetyl-ACP  (cytosol_0)
   Genes: fig|29354.3.peg.3584 or fig|29354.3.peg.2883 or fig|29354.3.peg.1559 or fig|29354.3.peg.1844 or fig|29354.3.peg.568

8. hexanoyl acyl carrier protein malonyl acyl carrier protein C acyltransferase decarboxylating, EC 2.3.1.179, 2.3.1.180, 2.3.1.41
   H+ + Hexanoyl-ACP + Malonyl-acyl-carrierprotein- → CO2 + 3-oxooctanoyl-acp + ACP  (cytosol_0)
   Genes: fig|29354.3.peg.2879 and fig|29354.3.peg.2884

9. (3R)-3-Hydroxyoctanoyl-[acyl-carrier-protein]:NADP+ oxidoreductase, EC 1.1.1.100, 2.3.1.85, 2.3.1.86
   NADP + (R)-3-Hydroxyoctanoyl-[acyl-carrier protein] ⇌ NADPH + H+ + 3-oxooctanoyl-acp  (cytosol_0)
   Genes: fig|29354.3.peg.3584 or fig|29354.3.peg.2883 or fig|29354.3.peg.1559 or fig|29354.3.peg.1844 or fig|29354.3.peg.568

10. Decanoyl acyl carrier protein malonyl acyl carrier protein C acyltransferase decarboxylating, EC 2.3.1.179, 2.3.1.180, 2.3.1.41
   Decanoyl-ACP + Malonyl-acyl-carrierprotein- → CO2 + 3-oxododecanoyl-acp + ACP  (cytosol_0)
   Genes: fig|29354.3.peg.2879 and fig|29354.3.peg.2884

11. (3R)-3-Hydroxydodecanoyl-[acyl-carrier-protein]:NADP+ oxidoreductase, EC 1.1.1.100, 2.3.1.85, 2.3.1.86
   NADP + D-3-Hydroxydodecanoyl-[acp] ⇌ NADPH + 3-oxododecanoyl-acp  (cytosol_0)
   Genes: fig|29354.3.peg.3584 or fig|29354.3.peg.2883 or fig|29354.3.peg.1559 or fig|29354.3.peg.1844 or fig|29354.3.peg.568

12. dodecanoyl acyl carrier protein malonyl acyl carrier protein C acyltransferase decarboxylating, EC 2.3.1.179, 2.3.1.180, 2.3.1.41
   Dodecanoyl-ACP + Malonyl-acyl-carrierprotein- → CO2 + 3-oxotetradecanoyl-acp + ACP  (cytosol_0)
   Genes: fig|29354.3.peg.2879 and fig|29354.3.peg.2884

13. 3R 3 Hydroxytetradecanoyl acyl carrier protein NADP oxidoreductase, EC 1.1.1.100, 2.3.1.85, 2.3.1.86
   NADP + HMA ⇌ NADPH + 3-oxotetradecanoyl-acp  (cytosol_0)
   Genes: fig|29354.3.peg.3584 or fig|29354.3.peg.2883 or fig|29354.3.peg.1559 or fig|29354.3.peg.1844 or fig|29354.3.peg.568

14. Tetradecanoyl acyl carrier protein malonyl acyl carrier protein C acyltransferase decarboxylating, EC 2.3.1.179, 2.3.1.180, 2.3.1.41
   Myristoyl-ACP + Malonyl-acyl-carrierprotein- → CO2 + 3-oxohexadecanoyl-acp + ACP  (cytosol_0)
   Genes: fig|29354.3.peg.2879 and fig|29354.3.peg.2884

15. (3R)-3-Hydroxypalmitoyl-[acyl-carrier-protein]:NADP+ oxidoreductase, EC 1.1.1.100, 2.3.1.85, 2.3.1.86
   NADP + R-3-hydroxypalmitoyl-acyl-carrierprotein- ⇌ NADPH + 3-oxohexadecanoyl-acp  (cytosol_0)
   Genes: fig|29354.3.peg.3584 or fig|29354.3.peg.2883 or fig|29354.3.peg.1559 or fig|29354.3.peg.1844 or fig|29354.3.peg.568

16. Octanoyl acyl carrier protein malonyl acyl carrier protein C acyltransferase decarboxylating, EC 2.3.1.179, 2.3.1.180, 2.3.1.41
   Octanoyl-ACP + Malonyl-acyl-carrierprotein- → CO2 + 3-oxodecanoyl-acp + ACP  (cytosol_0)
   Genes: fig|29354.3.peg.2879 and fig|29354.3.peg.2884

17. (3R)-3-Hydroxydecanoyl-[acyl-carrier-protein]:NADP+ oxidoreductase, EC 1.1.1.100, 2.3.1.85, 2.3.1.86
   NADP + (R)-3-Hydroxydecanoyl-[acyl-carrier protein] ⇌ NADPH + H+ + 3-oxodecanoyl-acp  (cytosol_0)
   Genes: fig|29354.3.peg.3584 or fig|29354.3.peg.2883 or fig|29354.3.peg.1559 or fig|29354.3.peg.1844 or fig|29354.3.peg.568

18. Palmitate:CoA ligase (AMP-forming), EC 6.2.1.3
   ATP + CoA + Palmitate → PPi + AMP + H+ + Palmitoyl-CoA  (cytosol_0)
   Genes: fig|29354.3.peg.1412

19. Acetyl-CoA:carbon-dioxide ligase (ADP-forming), EC 6.4.1.2
   ATP + Acetyl-CoA + H2CO3 ⇌ ADP + Phosphate + H+ + Malonyl-CoA  (cytosol_0)
   Genes: RefSeq.29354.3.JPME01000018.CDS.44385.45701.rev or fig|29354.3.peg.1093

Subsystem: Fatty acid biosynthesis